EMBL GEMs Phycisphaera mikurensis NBRC 102666, a genome-scale metabolic model of Phycisphaera mikurensis NBRC 102666: subsystems with one or two reactions
The model file names no subsystems; reactions are grouped by the subsystem or pathway that their identifiers have in BiGG, VMH, KEGG or MetaCyc, so a group may be only a fragment of its pathway.

1 2 Propanediol Catabolism
1. R Propane 1 2 diol dehydratase (12PPDRDH)
   (R)-Propane-1,2-diol -> H2O + Propanal  (cytosol)
2. Methylmalonate-semialdehyde dehydrogenase (propanol) (MMSAD2), EC 1.2.1.87
   Coenzyme A + Nicotinamide adenine dinucleotide + Propanal <-> H+ + Nicotinamide adenine dinucleotide - reduced + Propanoyl-CoA  (cytosol)

Tyrosine metabolism
1. 4 carboxy 2 hydroxymuconate 6 semialdehyde dehydrogenase (4C2HM6SADH), EC 1.2.1.60
   H2O + Nicotinamide adenine dinucleotide + 2-Hydroxy-5-carboxymethylmuconate-Semialdehyde -> 2 H+ + Nicotinamide adenine dinucleotide - reduced + 5-Carboxymethyl-2-hydroxymuconate  (cytosol)
2. 2-hydroxyhepta-2,4-diene-1,7-dioate isomerase (HHDDI)
   2-Hydroxyhepta-2-4-dienedioate <-> 2-Oxohept-3-ene-1,7-dioate  (cytosol)
   Genes: WP_014436315.1

Pyruvate Met
1. Acylphosphatase (2) (ACYP_2), EC 3.6.1.7
   Acetyl phosphate + H2O -> Acetate + H+ + Phosphate  (cytosol)
   Genes: WP_014438443.1

Thiamine metabolism
1. 4 amino 5 hydroxymethyl 2 methylpyrimidine synthetase (AHMMPS)
   5-amino-1-(5-phospho-D-ribosyl)imidazole + 2 H+ -> 4-Amino-5-hydroxymethyl-2-methylpyrimidine + Glycolaldehyde + Phosphate  (cytosol)
   Genes: WP_014438335.1

Coenzymes and prosthetic groups
1. 4 amino 5 hydroxymethyl 2 methylpyrimidine synthetase (AHMMPS_1)
   5-amino-1-(5-phospho-D-ribosyl)imidazole + H2O -> 4-Amino-5-hydroxymethyl-2-methylpyrimidine + Glycolaldehyde + 0.5 O2 + Phosphate  (cytosol)
   Genes: WP_014438335.1
2. Biotin synthase (BTS_1), EC 2.8.1.6
   Dethiobiotin + 2 Sulfur -> Biotin + H+ + Hydrogen sulfide  (cytosol)
   Genes: WP_014437000.1

Purine metabolism (De novo)
1. Phosphoribosylaminoimidazole carboxylase  ATP dependent (AIRC1)
   5-amino-1-(5-phospho-D-ribosyl)imidazole + ATP + CO2 + H2O -> 5-amino-1-(5-phospho-D-ribosyl)imidazole-4-carboxylate + ADP + 2 H+ + Phosphate  (cytosol)
   Genes: WP_014436491.1 and WP_014436644.1

Stickland Reaction
1. D-alanine transaminase (ALATA_D), EC 2.6.1.21
   2-Oxoglutarate + D-Alanine <-> D-Glutamate + Pyruvate  (cytosol)
   Genes: WP_014437102.1

Glycerolipid metabolism
1. Alcohol dehydrogenase  glycerol  NADP (ALCD19y), EC 1.1.1.72
   D-Glyceraldehyde + H+ + Nicotinamide adenine dinucleotide phosphate - reduced -> Glycerol + Nicotinamide adenine dinucleotide phosphate  (cytosol)
   Genes: WP_014435833.1 or WP_014437268.1

Redox Metabolism
1. Peroxidase (multiple substrates) (PRDX), EC 1.11.1.7
   Hydrogen peroxide + Methanol -> Formaldehyde + 2 H2O  (cytosol)
   Genes: WP_014437483.1
2. Aldehyde dehydrogenase  formaldehyde  NAD (ALDD1), EC 1.2.1.46
   Formaldehyde + H2O + Nicotinamide adenine dinucleotide -> Formate + 2 H+ + Nicotinamide adenine dinucleotide - reduced  (cytosol)
   Genes: WP_014437466.1

Ubiquinone Biosynthesis
1. S-adenosylmethione:2-demthylmenaquinone methyltransferase (menaquinone 8) (AMMQT8)
   2-Demethylmenaquinone 8 + S-Adenosyl-L-methionine + H+ -> S-Adenosyl-L-homocysteine + Menaquinol 8  (cytosol)
   Genes: WP_014435686.1

Alternate Carbon and Nitrogen source, Amines and Polyamines Metabolism
1. Betaine-aldehyde dehydrogenase (BETALDHy), EC 1.2.1.8
   Betaine aldehyde + H2O + Nicotinamide adenine dinucleotide phosphate -> Glycine betaine + 2 H+ + Nicotinamide adenine dinucleotide phosphate - reduced  (cytosol)
2. CHOLINE-SULFATASE-RXN (CHOLSH), EC 3.1.6.6
   H2O + Choline sulfate -> Choline + H+ + Sulfate  (cytosol)
   Genes: WP_014438164.1

Other Amino Acid Metabolism
1. Choline dehydrogenase (CHOLD), EC 1.1.1.1
   Choline + Nicotinamide adenine dinucleotide -> Betaine aldehyde + H+ + Nicotinamide adenine dinucleotide - reduced  (cytosol)
   Genes: WP_014437558.1
2. D amino acid oxidase (DALAOX), EC 1.4.3.3
   D-Alanine + H2O + O2 -> Hydrogen peroxide + Ammonium + Pyruvate  (cytosol)
   Genes: WP_083855070.1

Nucleotide Metabolism
1. CTP synthase  NH3 (CTPS1), EC 6.3.4.2
   ATP + Ammonium + UTP -> ADP + CTP + 2 H+ + Phosphate  (cytosol)
   Genes: WP_053230184.1

Pyrimidine metabolism
1. DCTP deaminase (DCTPD2), EC 3.5.4.13
   CTP + H+ + H2O -> Ammonium + UTP  (cytosol)
   Genes: WP_014435670.1

Secondary transporters
1. 2-dehydro-3-deoxy-D-gluconate transport via proton symport, reversible (DDGLCNt2r)
   2-Dehydro-3-deoxy-D-gluconate [extracellular space] + H+ [extracellular space] <-> 2-Dehydro-3-deoxy-D-gluconate [cytosol] + H+ [cytosol]
2. D sorbitol transport in via proton symport (SBTt2)
   H+ [extracellular space] + D-Sorbitol [extracellular space] -> H+ [cytosol] + D-Sorbitol [cytosol]
   Genes: WP_014437916.1

Fatty Acid Metabolism
1. Palmitoyl CoA desaturase  n C160CoA   n C161CoA (DESAT16), EC 1.14.19.1
   H+ + Nicotinamide adenine dinucleotide phosphate - reduced + O2 + Palmitoyl-CoA (n-C16:0CoA) -> 2 H2O + Hexadecenoyl-CoA (n-C16:1CoA) + Nicotinamide adenine dinucleotide phosphate  (cytosol)
2. Stearoyl CoA desaturase  n C180CoA   n C181CoA (DESAT18), EC 1.14.19.1
   H+ + Nicotinamide adenine dinucleotide phosphate - reduced + O2 + Stearoyl-CoA (n-C18:0CoA) -> 2 H2O + Nicotinamide adenine dinucleotide phosphate + Octadecenoyl-CoA (n-C18:1CoA)  (cytosol)

Riboflavin metabolism
1. GTP cyclohydrolase II (GTPCII)
   GTP + 3 H2O -> Formate + 2 H+ + Diphosphate + 2 5 Diamino 6 hydroxy 4 5 phosphoribosylamino pyrimidine  (cytosol)
   Genes: WP_014435421.1
2. Diaminohydroxyphosphoribosylaminopyrimidine deaminase (DHPPDA)
   H+ + H2O + 2 5 Diamino 6 hydroxy 4 5 phosphoribosylamino pyrimidine -> 5-Amino-6-(5'-phosphoribosylamino)uracil + Ammonium  (cytosol)
   Genes: WP_014438208.1

Pyrimidine catabolism
1. Dihydrouracil dehydrogenase (NADP) (DURAD), EC 1.3.1.2
   5,6-dihydrouracil + Nicotinamide adenine dinucleotide phosphate <-> H+ + Nicotinamide adenine dinucleotide phosphate - reduced + Uracil  (cytosol)
   Genes: WP_014437892.1

Cellulose Metabolism
1. Endoglucanase (beta-1,4 glc) (extracellular) (EGLUCe)
   124 H2O + Celluose (n=500 repeating units, beta-1,4 glc) -> 125 Cellulose (n=4 repeating units)  (extracellular space)
   Genes: WP_014438510.1

Fatty Acid Degradation
1. Fatty acid  CoA ligase  tetradecanoate (FACOAL140)
   ATP + Coenzyme A + Tetradecanoate (n-C14:0) -> AMP + Diphosphate + Tetradecanoyl-CoA (n-C14:0CoA)  (cytosol)
   Genes: WP_014435879.1

Methane metabolism
1. Formate dehydrogenase (FDH), EC 1.2.1.2
   Formate + Nicotinamide adenine dinucleotide -> CO2 + Nicotinamide adenine dinucleotide - reduced  (cytosol)
   Genes: WP_014437037.1 and WP_014437038.1

Photosynthesis
1. Ferredoxin---NADP+ reductase (FNOR), EC 1.18.1.2
   H+ + Nicotinamide adenine dinucleotide phosphate + 2 Reduced ferredoxin <-> Nicotinamide adenine dinucleotide phosphate - reduced + 2 Oxidized ferredoxin  (cytosol)
2. Mehler reaction (MEHLER), EC 1.6.3.2
   H+ + Nicotinamide adenine dinucleotide phosphate - reduced + 0.5 O2 -> H2O + Nicotinamide adenine dinucleotide phosphate  (cytosol)
   Genes: WP_014435625.1

Respiratory chain
1. FRDO, EC 1.18.1.2
   Nicotinamide adenine dinucleotide phosphate + Reduced ferredoxin <-> H+ + Nicotinamide adenine dinucleotide phosphate - reduced + Oxidized ferredoxin  (cytosol)
   Genes: WP_014437186.1 and WP_014437238.1

Galactose metabolism
1. Galactose 1 phosphate uridylyltransferase (GALT), EC 2.7.7.64
   Alpha-D-Galactose 1-phosphate + H+ + UTP <-> Diphosphate + UDPgalactose  (cytosol)

Glycine, serine and threonine metabolism
1. Glycine-cleavage complex (GCCa), EC 1.4.4.2
   Glycine + H+ + Lipoylprotein -> CO2 + S Aminomethyldihydrolipoylprotein  (cytosol)
   Genes: WP_014437738.1

One carbon pool by folate
1. Glycine cleavage complex (GCCb), EC 2.1.2.10
   5,6,7,8-Tetrahydrofolate + S Aminomethyldihydrolipoylprotein -> 5,10-Methylenetetrahydrofolate + Ammonium + Dihydrolipolprotein  (cytosol)
   Genes: WP_014437502.1

Putative Transporters
1. 4-aminobutyrate/glutamate antiport (GLUABUTt7)
   4-Aminobutanoate [cytosol] + L-Glutamate [extracellular space] <-> L-Glutamate [cytosol] + 4-Aminobutanoate [extracellular space]

Glyoxylate Metabolism
1. Glycerate kinase (GLYCK), EC 2.7.1.31
   ATP + (R)-Glycerate -> 3-Phospho-D-glycerate + ADP + H+  (cytosol)
   Genes: WP_014437396.1

Glyoxylate and dicarboxylate metabolism
1. Glycolate oxidase (GLYCTO1), EC 1.1.3.15
   Glycolate + O2 -> Glyoxylate + Hydrogen peroxide  (cytosol)
   Genes: WP_014437393.1
2. Serine-glyoxilate aminotransferase (SPT_syn), EC 2.6.1.45
   Glyoxylate + L-Serine <-> Glycine + Hydroxypyruvate  (cytosol)

Calvin cycle/Pentose phosphate pathway
1. Glyoxalase I; Ni-dependent (GLYOX_1), EC 4.4.1.5
   (R)-S-Lactoylglutathione <-> Reduced glutathione + Methylglyoxal  (cytosol)
   Genes: WP_014437536.1

Butanoate metabolism
1. HCO3 equilibration reaction (HCO3E), EC 4.2.1.1
   CO2 + H2O <-> H+ + Bicarbonate  (cytosol)
   Genes: none (spontaneous)

Citrate cycle (TCA cycle)
1. Isocitrate dehydrogenase (NAD) (ICDHx), EC 1.1.1.41
   Isocitrate + Nicotinamide adenine dinucleotide <-> 2-Oxoglutarate + CO2 + Nicotinamide adenine dinucleotide - reduced  (cytosol)
   Genes: WP_083855239.1

Channel-type facilitator
1. Potassium transport out via proton antiport (Kt3r)
   Potassium [cytosol] + H+ [extracellular space] -> H+ [cytosol] + Potassium [extracellular space]
   Genes: WP_014436037.1 or WP_014436038.1 or WP_014436040.1 or WP_014436048.1 or WP_053230221.1 or WP_083855002.1

Inositol phosphate metabolism
1. Myo Inositol 1 phosphate synthase (MI1PS), EC 5.5.1.4
   D-Glucose 6-phosphate -> 1D-myo-Inositol 1-phosphate  (cytosol)

Wood Ljungadhl Pathway
1. 5,10-methylenetetrahydrofolate reductase (Ferredoxin) Electron bifurcating (MTHFR5)
   H+ + 5,10-Methylenetetrahydrofolate + 2 Nicotinamide adenine dinucleotide - reduced + Ferredoxin (oxidized form 4:2) <-> 5-Methyltetrahydrofolate + 2 Nicotinamide adenine dinucleotide + Ferredoxin (reduced form 4:2)  (cytosol)

Purine metabolism
1. Nucleoside diphosphate kinase  ATPIDP (NDPK9), EC 2.7.4.6
   ATP + IDP -> ADP + ITP  (cytosol)
   Genes: WP_014436450.1

Biomass and maintenance functions
1. Nucleoside-triphosphatase (ATP) (NTP1), EC 3.6.4.9
   ATP + H2O -> ADP + H+ + Phosphate  (cytosol)
   Genes: WP_014436609.1 or WP_014437906.1
2. ATP maintenance requirement (ATPM), EC 3.6.1.15, 3.6.1.3, 3.6.1.5
   ATP + H2O -> ADP + H+ + Phosphate  (cytosol)
   Genes: none (spontaneous)

Amino Acid Metabolism
1. Ornithine transacetylase (ORNTAC), EC 2.3.1.35
   N2-Acetyl-L-ornithine + L-Glutamate <-> N-Acetyl-L-glutamate + Ornithine  (cytosol)
   Genes: WP_014438306.1
2. Phosphoserine:homoserine phosphotransferase (STPT1)
   L-Homoserine + O-Phospho-L-serine -> O-Phospho-L-homoserine + L-Serine  (cytosol)

Gluconeogenesis
1. Pyruvate dehydrogenase (lipoamide) (PDHa), EC 1.2.4.1
   H+ + Pyruvate + Lipoamide -> CO2 + S-Acetyldihydrolipoamide  (cytosol)
   Genes: WP_014436188.1
2. Pyruvate dehydrogenase (dihydrolipoamide) reversible (PDHbr), EC 2.3.1.12
   Coenzyme A + S-Acetyldihydrolipoamide <-> Acetyl-CoA + Dihydrolipoamide  (cytosol)

Respiration
1. Polyphosphate kinase (PPK2r)
   ATP + Diphosphate -> ADP + Inorganic triphosphate  (cytosol)
   Genes: WP_014437713.1 or WP_014438366.1
2. Polyphosphate kinase (PPKr)
   ATP + Phosphate -> ADP + Diphosphate  (cytosol)
   Genes: WP_014437713.1

CoA Biosynthesis
1. 4'-Phosphopantothenate:L-cysteine ligase (PPNCL3), EC 6.3.2.5
   D-4'-Phosphopantothenate + ATP + L-Cysteine -> N-((R)-4-Phosphopantothenoyl)-L-cysteine + AMP + H+ + Diphosphate  (cytosol)
   Genes: WP_014436492.1

Nucleotides and nucleic acids
1. Phosphoribosylaminoimidazole synthetase (PRAIS_1), EC 6.3.3.1
   ATP + 2-(Formamido)-N1-(5-phospho-D-ribosyl)acetamidine -> ADP + 5-amino-1-(5-phospho-D-ribosyl)imidazole + H+ + Phosphate  (cytosol)
   Genes: WP_014435519.1
2. Uricase (URIC), EC 1.7.3.3
   2 H2O + O2 + Urate -> Allantoin + CO2 + Hydrogen peroxide  (cytosol)
   Genes: WP_014438419.1

Vitamin B6 metabolism
1. Pyridoxine oxidase (PYDXNO), EC 1.4.3.5
   O2 + Pyridoxine -> Hydrogen peroxide + Pyridoxal  (cytosol)
   Genes: WP_014435560.1 or WP_083855111.1

Pyridoxine Metabolism
1. Pyridoxal oxidase (PYDXO), EC 1.4.3.5
   2 Hydrogen peroxide + Pyridoxamine -> 2 H2O + Ammonium + 0.5 O2 + Pyridoxal  (cytosol)
   Genes: WP_014435560.1

Pentose and glucuronate interconversions
1. RBK Dr (RBK_Dr), EC 2.7.1.16, 2.7.1.47
   ATP + D-Ribulose -> ADP + H+ + D-Ribulose 5-phosphate  (cytosol)
   Genes: WP_014438385.1

Nucleotides
1. Sulfate adenylyltransferase (SADT), EC 2.7.7.4
   ATP + H+ + Sulfate -> Adenosine 5'-phosphosulfate + Diphosphate  (cytosol)
   Genes: WP_014437807.1 and WP_014437808.1

Glycogen and sucrose metabolism
1. Sucrose phosphate synthase (SPS), EC 2.4.1.14
   D-Fructose 6-phosphate + UDPglucose -> H+ + Sucrose 6-phosphate + UDP  (cytosol)
   Genes: WP_014436080.1
2. Sucrose-phosphate phosphatase (SPP), EC 3.1.3.24
   H2O + Sucrose 6-phosphate -> Phosphate + Sucrose  (cytosol)
   Genes: WP_014436081.1

Oxidoreduction of electron transfer metabolites
1. Succinyl-coA reductase (NADPH) (SSCOARy), EC 1.2.1.76
   H+ + Nicotinamide adenine dinucleotide phosphate - reduced + Succinyl-CoA <-> Coenzyme A + Nicotinamide adenine dinucleotide phosphate + Succinic semialdehyde  (cytosol)
   Genes: WP_014437920.1

Phosphate and sulfur
1. Sulfite reductase  NADPH2 (SULR_1), EC 1.8.1.2
   4 H+ + 3 Nicotinamide adenine dinucleotide phosphate - reduced + Sulfite -> 3 H2O + Hydrogen sulfide + 3 Nicotinamide adenine dinucleotide phosphate  (cytosol)
   Genes: WP_014437419.1

Lipopolysaccharide biosynthesis
1. DTDP-4-dehydrorhamnose reductase (TDPDRRr), EC 1.1.1.133
   DTDP-L-rhamnose + Nicotinamide adenine dinucleotide phosphate <-> DTDP-4-dehydro-6-deoxy-L-mannose + H+ + Nicotinamide adenine dinucleotide phosphate - reduced  (cytosol)
   Genes: WP_014435799.1

Cofactor and Prosthetic Group Metabolism
1. Hydrogen peroxide reductase (thioredoxin) (THIORDXi), EC 1.11.1.16
   Hydrogen peroxide + Reduced thioredoxin -> 2 H2O + Oxidized thioredoxin  (cytosol)
   Genes: WP_014437252.1 and WP_014437688.1

Tryptophan metabolism
1. Tryptophan transaminase (TRPTA), EC 2.6.1.27
   2-Oxoglutarate + L-Tryptophan <-> L-Glutamate + Indolepyruvate  (cytosol)
   Genes: WP_014436999.1

Xylan Metabolism
1. Xylanase (endo-acting) (extracellular) (XYL2e)
   H2O + Xylan (12 backbone units, 3 glcur side chain) -> Xylan (4 backbone units, 1 glcur side chain) + Xylan (8 backbone units, 2 glcur side chain)  (extracellular space)
   Genes: WP_014436325.1
2. Xylanase (endo-acting) (extracellular) (XYLe)
   H2O + Xylan (8 backbone units, 2 glcur side chain) -> 2 Xylan (4 backbone units, 1 glcur side chain)  (extracellular space)
   Genes: WP_014436325.1